Regulon: Thecc1EG042784 targets (part 4 of 4)
Species: Theobroma cacao
Database: PlantRegMap
Method: promoter scan with the factor's binding motif, no further support

Genes with the motif in their promoter, continued:
Thecc1EG020907 Thecc1EG032186 Thecc1EG030942 Thecc1EG045438 Thecc1EG042817 Thecc1EG043388 Thecc1EG040802 Thecc1EG024111 Thecc1EG005455 Thecc1EG007852 Thecc1EG011105 Thecc1EG019187 Thecc1EG036999 Thecc1EG013600 Thecc1EG004471 Thecc1EG004545 Thecc1EG007365 Thecc1EG033832 Thecc1EG015802 Thecc1EG012202 Thecc1EG004388 Thecc1EG006813 Thecc1EG031379 Thecc1EG037123 Thecc1EG037771
Thecc1EG021682 Thecc1EG046222 Thecc1EG021384 Thecc1EG042804 Thecc1EG014931 Thecc1EG041370 Thecc1EG008063 Thecc1EG030464 Thecc1EG016602 Thecc1EG042544 Thecc1EG028902 Thecc1EG027386 Thecc1EG019583 Thecc1EG007221 Thecc1EG020177 Thecc1EG020651 Thecc1EG013198 Thecc1EG024584 Thecc1EG012893 Thecc1EG015213 Thecc1EG024897 Thecc1EG040200 Thecc1EG046723 Thecc1EG014747 Thecc1EG041678
Thecc1EG021036 Thecc1EG018697 Thecc1EG040220 Thecc1EG021158 Thecc1EG012168 Thecc1EG045883 Thecc1EG000205 Thecc1EG045433 Thecc1EG041849 Thecc1EG022206 Thecc1EG010082 Thecc1EG020676 Thecc1EG033943 Thecc1EG042161 Thecc1EG016573 Thecc1EG031830 Thecc1EG029319 Thecc1EG019509 Thecc1EG042491 Thecc1EG035008 Thecc1EG020727 Thecc1EG022057 Thecc1EG033322 Thecc1EG018873 Thecc1EG000418
Thecc1EG026928 Thecc1EG023669 Thecc1EG043204 Thecc1EG015874 Thecc1EG006358 Thecc1EG004513 Thecc1EG039316 Thecc1EG027549 Thecc1EG014228 Thecc1EG001129 Thecc1EG014930 Thecc1EG007025 Thecc1EG042286 Thecc1EG014919 Thecc1EG011916 Thecc1EG040015 Thecc1EG042000 Thecc1EG031872 Thecc1EG010409 Thecc1EG038844 Thecc1EG019726 Thecc1EG037131 Thecc1EG015214 Thecc1EG012713 Thecc1EG034972
Thecc1EG041045 Thecc1EG034743 Thecc1EG041747 Thecc1EG007489 Thecc1EG000468 Thecc1EG045701 Thecc1EG021864 Thecc1EG026539 Thecc1EG034087 Thecc1EG012239 Thecc1EG030664 Thecc1EG001215 Thecc1EG007562 Thecc1EG036712 Thecc1EG043128 Thecc1EG037859 Thecc1EG026759 Thecc1EG034715 Thecc1EG014475 Thecc1EG006633 Thecc1EG032474 Thecc1EG015557 Thecc1EG028769 Thecc1EG038030 Thecc1EG015733
Thecc1EG013608 Thecc1EG044434 Thecc1EG027547 Thecc1EG000853 Thecc1EG004869 Thecc1EG006030 Thecc1EG010567 Thecc1EG002435 Thecc1EG012579 Thecc1EG037520 Thecc1EG005306 Thecc1EG041994 Thecc1EG007459 Thecc1EG006059 Thecc1EG001048 Thecc1EG004257 Thecc1EG020606 Thecc1EG028711 Thecc1EG033316 Thecc1EG001906 Thecc1EG002944 Thecc1EG034332 Thecc1EG010305 Thecc1EG013235 Thecc1EG035208
Thecc1EG025314 Thecc1EG024252 Thecc1EG020826 Thecc1EG004843 Thecc1EG025615 Thecc1EG031350 Thecc1EG006325 Thecc1EG030231 Thecc1EG011221 Thecc1EG034574 Thecc1EG028280 Thecc1EG040183 Thecc1EG005949 Thecc1EG006114 Thecc1EG028633 Thecc1EG002054 Thecc1EG016610 Thecc1EG005680 Thecc1EG011167 Thecc1EG036060 Thecc1EG020518 Thecc1EG030695 Thecc1EG014933 Thecc1EG007630 Thecc1EG011565
Thecc1EG021070 Thecc1EG017191 Thecc1EG026744 Thecc1EG033876 Thecc1EG032620 Thecc1EG036916 Thecc1EG005120 Thecc1EG036942 Thecc1EG000886 Thecc1EG015211 Thecc1EG024150 Thecc1EG005656 Thecc1EG036969 Thecc1EG007723 Thecc1EG039823 Thecc1EG043081 Thecc1EG019218 Thecc1EG001713 Thecc1EG034395 Thecc1EG024997 Thecc1EG001004 Thecc1EG006126 Thecc1EG005615 Thecc1EG016865 Thecc1EG022314
Thecc1EG024365 Thecc1EG005381 Thecc1EG027657 Thecc1EG029563 Thecc1EG016887 Thecc1EG007861 Thecc1EG047034 Thecc1EG030750 Thecc1EG006442 Thecc1EG011628 Thecc1EG004963 Thecc1EG042640 Thecc1EG028393 Thecc1EG037330 Thecc1EG032561 Thecc1EG004245 Thecc1EG007458 Thecc1EG012958 Thecc1EG007733 Thecc1EG014541 Thecc1EG000802 Thecc1EG017266 Thecc1EG029548 Thecc1EG021798 Thecc1EG000910
Thecc1EG000427 Thecc1EG043384 Thecc1EG020584 Thecc1EG011467 Thecc1EG003004 Thecc1EG029627 Thecc1EG015953 Thecc1EG029608 Thecc1EG026965 Thecc1EG006069 Thecc1EG034649 Thecc1EG005033 Thecc1EG008456 Thecc1EG019175 Thecc1EG018498 Thecc1EG002491 Thecc1EG015753 Thecc1EG023889 Thecc1EG002843 Thecc1EG046914 Thecc1EG012788 Thecc1EG005412 Thecc1EG030270 Thecc1EG016611 Thecc1EG010844
Thecc1EG027306 Thecc1EG026209 Thecc1EG009211 Thecc1EG047020 Thecc1EG000825 Thecc1EG000180 Thecc1EG038384 Thecc1EG005727 Thecc1EG012436 Thecc1EG013435 Thecc1EG012245 Thecc1EG036944 Thecc1EG017450 Thecc1EG030346 Thecc1EG005013 Thecc1EG041260 Thecc1EG018584 Thecc1EG004285 Thecc1EG005483 Thecc1EG015803 Thecc1EG008477 Thecc1EG034891 Thecc1EG004923 Thecc1EG008432 Thecc1EG015502
Thecc1EG002074 Thecc1EG026732 Thecc1EG015664 Thecc1EG041756 Thecc1EG022358 Thecc1EG033924 Thecc1EG031722 Thecc1EG019632 Thecc1EG034280 Thecc1EG006392 Thecc1EG005992 Thecc1EG043026 Thecc1EG025099 Thecc1EG012100 Thecc1EG025134 Thecc1EG017179 Thecc1EG033468 Thecc1EG004237 Thecc1EG016369 Thecc1EG044624 Thecc1EG033484 Thecc1EG034115 Thecc1EG012538 Thecc1EG036964 Thecc1EG000887
Thecc1EG035051 Thecc1EG023863 Thecc1EG025793 Thecc1EG044327 Thecc1EG032837 Thecc1EG026815 Thecc1EG033731 Thecc1EG016961 Thecc1EG041779 Thecc1EG032178 Thecc1EG003265 Thecc1EG024671 Thecc1EG010762 Thecc1EG020017 Thecc1EG025436 Thecc1EG005506 Thecc1EG034861 Thecc1EG021971 Thecc1EG038116 Thecc1EG035489 Thecc1EG007084 Thecc1EG014254 Thecc1EG020471 Thecc1EG010723 Thecc1EG041668
Thecc1EG040161 Thecc1EG036987 Thecc1EG030610 Thecc1EG026323 Thecc1EG023890 Thecc1EG043416 Thecc1EG015385 Thecc1EG014499 Thecc1EG028737 Thecc1EG026966 Thecc1EG027780 Thecc1EG025159 Thecc1EG001518 Thecc1EG037473 Thecc1EG016778 Thecc1EG011914 Thecc1EG026375 Thecc1EG026647 Thecc1EG011967 Thecc1EG014128 Thecc1EG000140 Thecc1EG010255 Thecc1EG002258 Thecc1EG041863 Thecc1EG032398
Thecc1EG011074 Thecc1EG016641 Thecc1EG002950 Thecc1EG023779 Thecc1EG029957 Thecc1EG007878 Thecc1EG031605 Thecc1EG034069 Thecc1EG015323 Thecc1EG015696 Thecc1EG043879 Thecc1EG031123 Thecc1EG015652 Thecc1EG042270 Thecc1EG037747 Thecc1EG001843 Thecc1EG032006 Thecc1EG018583 Thecc1EG022826 Thecc1EG011157 Thecc1EG016029 Thecc1EG012209 Thecc1EG042762 Thecc1EG016923 Thecc1EG011418
Thecc1EG046926 Thecc1EG037871 Thecc1EG018963 Thecc1EG026355 Thecc1EG002578 Thecc1EG021154 Thecc1EG041670 Thecc1EG034260 Thecc1EG017185 Thecc1EG043707 Thecc1EG029357 Thecc1EG034847 Thecc1EG001508 Thecc1EG020706 Thecc1EG027162 Thecc1EG031889 Thecc1EG034524 Thecc1EG014774 Thecc1EG041339 Thecc1EG008184 Thecc1EG029087 Thecc1EG013012 Thecc1EG020215 Thecc1EG029008 Thecc1EG008458
Thecc1EG006128 Thecc1EG037234 Thecc1EG046924 Thecc1EG006645 Thecc1EG012147 Thecc1EG006763 Thecc1EG029065 Thecc1EG021342 Thecc1EG001890 Thecc1EG017168 Thecc1EG041217 Thecc1EG031454 Thecc1EG021712 Thecc1EG025075 Thecc1EG027133 Thecc1EG033805 Thecc1EG020708 Thecc1EG033525 Thecc1EG016085 Thecc1EG034246 Thecc1EG007185 Thecc1EG001400 Thecc1EG038084 Thecc1EG032269 Thecc1EG008386
Thecc1EG044875 Thecc1EG034936 Thecc1EG000503 Thecc1EG029436 Thecc1EG007754 Thecc1EG044157 Thecc1EG027404 Thecc1EG025163 Thecc1EG042432 Thecc1EG027378 Thecc1EG022076 Thecc1EG024865 Thecc1EG037407 Thecc1EG024207 Thecc1EG019456 Thecc1EG011289 Thecc1EG021455 Thecc1EG019877 Thecc1EG042016 Thecc1EG015032 Thecc1EG028895 Thecc1EG027705 Thecc1EG019281 Thecc1EG022115 Thecc1EG007115
Thecc1EG014659 Thecc1EG026451 Thecc1EG040848 Thecc1EG001038 Thecc1EG001072 Thecc1EG016144 Thecc1EG019849 Thecc1EG035490 Thecc1EG031794 Thecc1EG005217 Thecc1EG016336 Thecc1EG015260 Thecc1EG014267 Thecc1EG042793 Thecc1EG027643 Thecc1EG002789 Thecc1EG007208 Thecc1EG005551 Thecc1EG025366 Thecc1EG025251 Thecc1EG014538 Thecc1EG037981 Thecc1EG034700 Thecc1EG040500 Thecc1EG041141
Thecc1EG020738 Thecc1EG038096 Thecc1EG000918 Thecc1EG018979 Thecc1EG027585 Thecc1EG032420 Thecc1EG035407 Thecc1EG031190 Thecc1EG025394 Thecc1EG010466 Thecc1EG042768 Thecc1EG017078 Thecc1EG004348 Thecc1EG015038 Thecc1EG042273 Thecc1EG003764 Thecc1EG015436 Thecc1EG042242 Thecc1EG028038 Thecc1EG021584 Thecc1EG018744 Thecc1EG021420 Thecc1EG026793 Thecc1EG038105 Thecc1EG007074
Thecc1EG035887 Thecc1EG029514 Thecc1EG011102 Thecc1EG013997 Thecc1EG041907 Thecc1EG021218 Thecc1EG034193 Thecc1EG009476 Thecc1EG042163 Thecc1EG025483 Thecc1EG007667 Thecc1EG027014 Thecc1EG019761 Thecc1EG036278 Thecc1EG031132 Thecc1EG034813 Thecc1EG019648 Thecc1EG015898 Thecc1EG020142 Thecc1EG004496 Thecc1EG021959 Thecc1EG015457 Thecc1EG042943 Thecc1EG043357 Thecc1EG014211
Thecc1EG037462 Thecc1EG018570 Thecc1EG020798 Thecc1EG024889 Thecc1EG033946 Thecc1EG019641 Thecc1EG046079 Thecc1EG034747 Thecc1EG027541 Thecc1EG023881 Thecc1EG004558 Thecc1EG031619 Thecc1EG036028 Thecc1EG003363 Thecc1EG016703 Thecc1EG022876 Thecc1EG010278 Thecc1EG025750 Thecc1EG034733 Thecc1EG031941 Thecc1EG025584 Thecc1EG029040 Thecc1EG036305 Thecc1EG020415 Thecc1EG015687
Thecc1EG044267 Thecc1EG040932 Thecc1EG021137 Thecc1EG045327 Thecc1EG006556 Thecc1EG004349 Thecc1EG021222 Thecc1EG028882 Thecc1EG026152 Thecc1EG029623 Thecc1EG036370 Thecc1EG015282 Thecc1EG030527 Thecc1EG043212 Thecc1EG038426 Thecc1EG015884 Thecc1EG007724 Thecc1EG036841 Thecc1EG041927 Thecc1EG030700 Thecc1EG032250 Thecc1EG032159 Thecc1EG001427 Thecc1EG044761 Thecc1EG024020
Thecc1EG024954 Thecc1EG005238 Thecc1EG008093 Thecc1EG027024 Thecc1EG015984 Thecc1EG034333 Thecc1EG007411 Thecc1EG040796 Thecc1EG007082 Thecc1EG028013 Thecc1EG024941 Thecc1EG015702 Thecc1EG044260 Thecc1EG041385 Thecc1EG006162 Thecc1EG000391 Thecc1EG005202 Thecc1EG021552 Thecc1EG041607 Thecc1EG021934 Thecc1EG019177 Thecc1EG028364 Thecc1EG009485 Thecc1EG000358 Thecc1EG000930
Thecc1EG007238 Thecc1EG011686 Thecc1EG033846 Thecc1EG025212 Thecc1EG002426 Thecc1EG016011 Thecc1EG014796 Thecc1EG037919 Thecc1EG021527 Thecc1EG014160 Thecc1EG015996 Thecc1EG026072 Thecc1EG026828 Thecc1EG017009 Thecc1EG021199 Thecc1EG021854 Thecc1EG034385 Thecc1EG019669 Thecc1EG018984 Thecc1EG010547 Thecc1EG019165 Thecc1EG020709 Thecc1EG031369 Thecc1EG024161 Thecc1EG007522
Thecc1EG025183 Thecc1EG041332 Thecc1EG017159 Thecc1EG018661 Thecc1EG014479 Thecc1EG014571 Thecc1EG046928 Thecc1EG023606 Thecc1EG018694 Thecc1EG018970 Thecc1EG001379 Thecc1EG014549 Thecc1EG005067 Thecc1EG037446 Thecc1EG019729 Thecc1EG007186 Thecc1EG034465 Thecc1EG011963 Thecc1EG007953 Thecc1EG016876 Thecc1EG015040 Thecc1EG011070 Thecc1EG034227 Thecc1EG026758 Thecc1EG040248
Thecc1EG028747 Thecc1EG047017 Thecc1EG037799 Thecc1EG021339 Thecc1EG046844 Thecc1EG038363 Thecc1EG007391 Thecc1EG005645 Thecc1EG023805 Thecc1EG037493 Thecc1EG044539 Thecc1EG036012 Thecc1EG005466 Thecc1EG015480 Thecc1EG021920 Thecc1EG012134 Thecc1EG033872 Thecc1EG034855 Thecc1EG005640 Thecc1EG012075 Thecc1EG038887 Thecc1EG006841 Thecc1EG015931 Thecc1EG039593 Thecc1EG046794
Thecc1EG044568 Thecc1EG043372 Thecc1EG031384 Thecc1EG012059 Thecc1EG003890 Thecc1EG044395 Thecc1EG042102 Thecc1EG029685 Thecc1EG005182 Thecc1EG022116 Thecc1EG034641 Thecc1EG019874 Thecc1EG015873 Thecc1EG023288 Thecc1EG037806 Thecc1EG014230 Thecc1EG020228 Thecc1EG032546 Thecc1EG035031 Thecc1EG005110 Thecc1EG038837 Thecc1EG038266 Thecc1EG043354 Thecc1EG033982 Thecc1EG019638
Thecc1EG043084 Thecc1EG023150 Thecc1EG035599 Thecc1EG035488 Thecc1EG017025 Thecc1EG020839 Thecc1EG000461 Thecc1EG041542 Thecc1EG000305 Thecc1EG035212 Thecc1EG003125 Thecc1EG040905 Thecc1EG005476 Thecc1EG047013 Thecc1EG018774 Thecc1EG006425 Thecc1EG030608 Thecc1EG006765 Thecc1EG029360 Thecc1EG035734 Thecc1EG034470 Thecc1EG027202 Thecc1EG034577 Thecc1EG001229 Thecc1EG020277
Thecc1EG009061 Thecc1EG036636 Thecc1EG042329 Thecc1EG019625 Thecc1EG005928 Thecc1EG029792 Thecc1EG006968 Thecc1EG025504 Thecc1EG020010 Thecc1EG033899 Thecc1EG029602 Thecc1EG011159 Thecc1EG029869 Thecc1EG019017 Thecc1EG025796 Thecc1EG014502 Thecc1EG028937 Thecc1EG039490 Thecc1EG038353 Thecc1EG043307 Thecc1EG032161 Thecc1EG035216 Thecc1EG040512 Thecc1EG034570 Thecc1EG000547
Thecc1EG040842 Thecc1EG005818 Thecc1EG015738 Thecc1EG016844 Thecc1EG039766 Thecc1EG016605 Thecc1EG005845 Thecc1EG017353 Thecc1EG035218 Thecc1EG012360 Thecc1EG007717 Thecc1EG041499 Thecc1EG000152 Thecc1EG016056 Thecc1EG005581 Thecc1EG004926 Thecc1EG036234 Thecc1EG039915 Thecc1EG040934 Thecc1EG021017 Thecc1EG015959 Thecc1EG037349 Thecc1EG014799 Thecc1EG018366 Thecc1EG037199
Thecc1EG012777 Thecc1EG001868 Thecc1EG024536 Thecc1EG035886 Thecc1EG038242 Thecc1EG021894 Thecc1EG043382 Thecc1EG034139 Thecc1EG010060 Thecc1EG019440 Thecc1EG011326 Thecc1EG045044 Thecc1EG016005 Thecc1EG029222 Thecc1EG044780 Thecc1EG038736 Thecc1EG020900 Thecc1EG017242 Thecc1EG015070 Thecc1EG034092 Thecc1EG002619 Thecc1EG003342 Thecc1EG010400 Thecc1EG006057 Thecc1EG043340
Thecc1EG040462 Thecc1EG017485 Thecc1EG026711 Thecc1EG042651 Thecc1EG006135 Thecc1EG016582 Thecc1EG030623 Thecc1EG025950 Thecc1EG029718 Thecc1EG014870 Thecc1EG037594 Thecc1EG044588 Thecc1EG036876 Thecc1EG038893 Thecc1EG016767 Thecc1EG024578 Thecc1EG015092 Thecc1EG004934 Thecc1EG006436 Thecc1EG001111 Thecc1EG046874 Thecc1EG036907 Thecc1EG014501 Thecc1EG036928 Thecc1EG000747
Thecc1EG026137 Thecc1EG042225 Thecc1EG033977 Thecc1EG021745 Thecc1EG008938 Thecc1EG030000 Thecc1EG026179 Thecc1EG021680 Thecc1EG032408 Thecc1EG014772 Thecc1EG031258 Thecc1EG020702 Thecc1EG010072 Thecc1EG034821 Thecc1EG014225 Thecc1EG028963 Thecc1EG027732 Thecc1EG013963 Thecc1EG011109 Thecc1EG000203 Thecc1EG001045 Thecc1EG024295 Thecc1EG027782 Thecc1EG040402 Thecc1EG011263
Thecc1EG005032 Thecc1EG029456 Thecc1EG001569 Thecc1EG015788 Thecc1EG001097 Thecc1EG016743 Thecc1EG007746 Thecc1EG005163 Thecc1EG029489 Thecc1EG022139 Thecc1EG040332 Thecc1EG029527 Thecc1EG035076 Thecc1EG033521 Thecc1EG010416 Thecc1EG047078 Thecc1EG025006 Thecc1EG025805 Thecc1EG004860 Thecc1EG011387 Thecc1EG002328 Thecc1EG020325 Thecc1EG007212 Thecc1EG029597 Thecc1EG000403
Thecc1EG031709 Thecc1EG042218 Thecc1EG004487 Thecc1EG022493 Thecc1EG028767 Thecc1EG034453 Thecc1EG035691 Thecc1EG035504 Thecc1EG046789 Thecc1EG027260 Thecc1EG012164 Thecc1EG044686 Thecc1EG014274 Thecc1EG032348 Thecc1EG003903 Thecc1EG046719 Thecc1EG008767 Thecc1EG003003 Thecc1EG006882 Thecc1EG030478 Thecc1EG036908 Thecc1EG029468 Thecc1EG034982 Thecc1EG029526 Thecc1EG033028
Thecc1EG042226 Thecc1EG035528 Thecc1EG026753 Thecc1EG037749 Thecc1EG036582 Thecc1EG038228 Thecc1EG015375 Thecc1EG002344 Thecc1EG005635 Thecc1EG011321 Thecc1EG027457 Thecc1EG018622 Thecc1EG040499 Thecc1EG020560 Thecc1EG003072 Thecc1EG007132 Thecc1EG011067 Thecc1EG041969 Thecc1EG033091 Thecc1EG036282 Thecc1EG019820 Thecc1EG047081 Thecc1EG025066 Thecc1EG020903 Thecc1EG008094
Thecc1EG014997 Thecc1EG011472 Thecc1EG042140 Thecc1EG030712 Thecc1EG014814 Thecc1EG041800 Thecc1EG029916 Thecc1EG028702 Thecc1EG028016 Thecc1EG014607 Thecc1EG038427 Thecc1EG041476 Thecc1EG035625 Thecc1EG035834 Thecc1EG010831 Thecc1EG019659 Thecc1EG029886 Thecc1EG004269 Thecc1EG000337 Thecc1EG031479 Thecc1EG042627 Thecc1EG010612 Thecc1EG019963 Thecc1EG002032 Thecc1EG009669
Thecc1EG012023 Thecc1EG005731 Thecc1EG008319 Thecc1EG015603 Thecc1EG047083 Thecc1EG033824 Thecc1EG010106 Thecc1EG001216 Thecc1EG025302 Thecc1EG031744 Thecc1EG037467 Thecc1EG008161 Thecc1EG041086 Thecc1EG025023 Thecc1EG006987 Thecc1EG014189 Thecc1EG031668 Thecc1EG008059 Thecc1EG018392 Thecc1EG015292 Thecc1EG026771 Thecc1EG029459 Thecc1EG043450 Thecc1EG026431 Thecc1EG014680
Thecc1EG037248 Thecc1EG007546 Thecc1EG029383 Thecc1EG034712 Thecc1EG040803 Thecc1EG027865 Thecc1EG013938 Thecc1EG016909 Thecc1EG000840 Thecc1EG005044 Thecc1EG029842 Thecc1EG034432 Thecc1EG001088 Thecc1EG012145 Thecc1EG010512 Thecc1EG018607 Thecc1EG002699 Thecc1EG031418 Thecc1EG019142 Thecc1EG001939 Thecc1EG020185 Thecc1EG045150 Thecc1EG045958 Thecc1EG018849 Thecc1EG037208
Thecc1EG015373 Thecc1EG037488 Thecc1EG014729 Thecc1EG037808 Thecc1EG036183 Thecc1EG008967 Thecc1EG011962 Thecc1EG037825 Thecc1EG026632 Thecc1EG008323 Thecc1EG001887 Thecc1EG042492 Thecc1EG007053 Thecc1EG003073 Thecc1EG002009 Thecc1EG030894 Thecc1EG014143 Thecc1EG028686 Thecc1EG025331 Thecc1EG037281 Thecc1EG001299 Thecc1EG044835 Thecc1EG016360 Thecc1EG041083 Thecc1EG042992
Thecc1EG031511 Thecc1EG028835 Thecc1EG046825 Thecc1EG021134 Thecc1EG005375 Thecc1EG029054 Thecc1EG047076 Thecc1EG029593 Thecc1EG007755 Thecc1EG042512 Thecc1EG000087 Thecc1EG034367 Thecc1EG021949 Thecc1EG010126 Thecc1EG029611 Thecc1EG020989 Thecc1EG017451 Thecc1EG000746 Thecc1EG015445 Thecc1EG009468 Thecc1EG021993 Thecc1EG025282 Thecc1EG043322 Thecc1EG010281 Thecc1EG004283
Thecc1EG018610 Thecc1EG030901 Thecc1EG003939 Thecc1EG008894 Thecc1EG006946 Thecc1EG001450 Thecc1EG042708 Thecc1EG039513 Thecc1EG011624 Thecc1EG004075 Thecc1EG043114 Thecc1EG013964 Thecc1EG014646 Thecc1EG000913 Thecc1EG012278 Thecc1EG046954 Thecc1EG025311 Thecc1EG046111 Thecc1EG041403 Thecc1EG046683 Thecc1EG032663 Thecc1EG035073 Thecc1EG002873 Thecc1EG033932 Thecc1EG004166
Thecc1EG045523 Thecc1EG023671 Thecc1EG004500 Thecc1EG029641 Thecc1EG015482 Thecc1EG025458 Thecc1EG046820 Thecc1EG020218 Thecc1EG046975 Thecc1EG001779 Thecc1EG020401 Thecc1EG008101 Thecc1EG005070 Thecc1EG002549 Thecc1EG016740 Thecc1EG000727 Thecc1EG046934 Thecc1EG028409 Thecc1EG039290 Thecc1EG029992 Thecc1EG015384 Thecc1EG014157 Thecc1EG001239 Thecc1EG025365 Thecc1EG016472
Thecc1EG004591 Thecc1EG033669 Thecc1EG030900 Thecc1EG034109 Thecc1EG046390 Thecc1EG030952 Thecc1EG020180 Thecc1EG038092 Thecc1EG009036 Thecc1EG014910 Thecc1EG019787 Thecc1EG000252 Thecc1EG007593 Thecc1EG025892 Thecc1EG025775 Thecc1EG037870 Thecc1EG042835 Thecc1EG011695 Thecc1EG006766 Thecc1EG033818 Thecc1EG045715 Thecc1EG029275 Thecc1EG045367 Thecc1EG014164 Thecc1EG045595
Thecc1EG014371 Thecc1EG009531 Thecc1EG012909 Thecc1EG015714 Thecc1EG012241 Thecc1EG034998 Thecc1EG017024 Thecc1EG026869 Thecc1EG001865 Thecc1EG020034 Thecc1EG039314 Thecc1EG037789 Thecc1EG004705 Thecc1EG046106 Thecc1EG004899 Thecc1EG015819 Thecc1EG009018 Thecc1EG001782 Thecc1EG015978 Thecc1EG041605 Thecc1EG033706 Thecc1EG007661 Thecc1EG031486 Thecc1EG034189 Thecc1EG042644
Thecc1EG038042 Thecc1EG043338 Thecc1EG006096 Thecc1EG012072 Thecc1EG022924 Thecc1EG008111 Thecc1EG041881 Thecc1EG017469 Thecc1EG015958 Thecc1EG029005 Thecc1EG000478 Thecc1EG021921 Thecc1EG010937 Thecc1EG031306 Thecc1EG035431 Thecc1EG018488 Thecc1EG035213 Thecc1EG034208 Thecc1EG047053 Thecc1EG006955 Thecc1EG012400 Thecc1EG015883 Thecc1EG023152 Thecc1EG005821 Thecc1EG029674
Thecc1EG020370 Thecc1EG006352 Thecc1EG035014 Thecc1EG034875 Thecc1EG034406 Thecc1EG010769 Thecc1EG029126 Thecc1EG006744 Thecc1EG015181 Thecc1EG027750 Thecc1EG008191 Thecc1EG022153 Thecc1EG001792 Thecc1EG014520 Thecc1EG015539 Thecc1EG006150 Thecc1EG022044 Thecc1EG026379 Thecc1EG010706 Thecc1EG011268 Thecc1EG026035 Thecc1EG021363 Thecc1EG011621 Thecc1EG015785 Thecc1EG016728
Thecc1EG000837 Thecc1EG013887 Thecc1EG003131 Thecc1EG041526 Thecc1EG000311 Thecc1EG009449 Thecc1EG005281 Thecc1EG026784 Thecc1EG034871 Thecc1EG043568 Thecc1EG032728 Thecc1EG003146 Thecc1EG030748 Thecc1EG034262 Thecc1EG008278 Thecc1EG040530 Thecc1EG019369 Thecc1EG041560 Thecc1EG012319 Thecc1EG038168 Thecc1EG004187 Thecc1EG004727 Thecc1EG019682 Thecc1EG026548 Thecc1EG022150
Thecc1EG025087 Thecc1EG041466 Thecc1EG035493 Thecc1EG020528 Thecc1EG006202 Thecc1EG030741 Thecc1EG024200 Thecc1EG025567 Thecc1EG038304 Thecc1EG000672 Thecc1EG010856 Thecc1EG010153 Thecc1EG020078 Thecc1EG037676 Thecc1EG000200 Thecc1EG011796 Thecc1EG030652 Thecc1EG042107 Thecc1EG013885 Thecc1EG003771 Thecc1EG011463 Thecc1EG008017 Thecc1EG018978 Thecc1EG024636 Thecc1EG007275
Thecc1EG018706 Thecc1EG004580 Thecc1EG024455 Thecc1EG032563 Thecc1EG014047 Thecc1EG000998 Thecc1EG042913 Thecc1EG021428 Thecc1EG026363 Thecc1EG014356 Thecc1EG007906 Thecc1EG033511 Thecc1EG033707 Thecc1EG005489 Thecc1EG025764 Thecc1EG041506 Thecc1EG036363 Thecc1EG025248 Thecc1EG002216 Thecc1EG011058 Thecc1EG013775 Thecc1EG041906 Thecc1EG002513 Thecc1EG030217 Thecc1EG003929
Thecc1EG036781 Thecc1EG046393 Thecc1EG041555 Thecc1EG022923 Thecc1EG038104 Thecc1EG034784 Thecc1EG000497 Thecc1EG020526 Thecc1EG006455 Thecc1EG029835 Thecc1EG004171 Thecc1EG037707 Thecc1EG045588 Thecc1EG000439 Thecc1EG007672 Thecc1EG007334 Thecc1EG016399 Thecc1EG000206 Thecc1EG004162 Thecc1EG013596 Thecc1EG015559 Thecc1EG039777 Thecc1EG033454 Thecc1EG046888 Thecc1EG015918
Thecc1EG023158 Thecc1EG046199 Thecc1EG045434 Thecc1EG000253 Thecc1EG017464 Thecc1EG003482 Thecc1EG011322 Thecc1EG000527 Thecc1EG045033 Thecc1EG026428 Thecc1EG030646 Thecc1EG012213 Thecc1EG041519 Thecc1EG014531 Thecc1EG028556 Thecc1EG034011 Thecc1EG031867 Thecc1EG028855 Thecc1EG011610 Thecc1EG019574 Thecc1EG010986 Thecc1EG028935 Thecc1EG029490 Thecc1EG012260 Thecc1EG016162
Thecc1EG006216 Thecc1EG007530 Thecc1EG024949 Thecc1EG017372 Thecc1EG015313 Thecc1EG004305 Thecc1EG021897 Thecc1EG002195 Thecc1EG001200 Thecc1EG015476 Thecc1EG040958 Thecc1EG005696 Thecc1EG042431 Thecc1EG000106 Thecc1EG036321 Thecc1EG000859 Thecc1EG015018 Thecc1EG015582 Thecc1EG016864 Thecc1EG009967 Thecc1EG037563 Thecc1EG019607 Thecc1EG025550 Thecc1EG032110 Thecc1EG042630
Thecc1EG008356 Thecc1EG038163 Thecc1EG028130 Thecc1EG020824 Thecc1EG039343 Thecc1EG043444 Thecc1EG016147 Thecc1EG012087 Thecc1EG005456 Thecc1EG038316 Thecc1EG035044 Thecc1EG029009 Thecc1EG000438 Thecc1EG031705 Thecc1EG004820 Thecc1EG035500 Thecc1EG022543 Thecc1EG032482 Thecc1EG016663 Thecc1EG010785 Thecc1EG014317 Thecc1EG045471 Thecc1EG034403 Thecc1EG044716 Thecc1EG022344
Thecc1EG015080 Thecc1EG020377 Thecc1EG005647 Thecc1EG004718 Thecc1EG001252 Thecc1EG036494 Thecc1EG006606 Thecc1EG000247 Thecc1EG030660 Thecc1EG020607 Thecc1EG006254 Thecc1EG015588 Thecc1EG026568 Thecc1EG015124 Thecc1EG005021 Thecc1EG029715 Thecc1EG025612 Thecc1EG041102 Thecc1EG015568 Thecc1EG021069 Thecc1EG028608 Thecc1EG007741 Thecc1EG007424 Thecc1EG022423 Thecc1EG023151
Thecc1EG037528 Thecc1EG022864 Thecc1EG005328 Thecc1EG043032 Thecc1EG033700 Thecc1EG004294 Thecc1EG005096 Thecc1EG000265 Thecc1EG006737 Thecc1EG025539 Thecc1EG034428 Thecc1EG000657 Thecc1EG001000 Thecc1EG001074 Thecc1EG033030 Thecc1EG010433 Thecc1EG024946 Thecc1EG002540 Thecc1EG016082 Thecc1EG005846 Thecc1EG005009 Thecc1EG036695 Thecc1EG001403 Thecc1EG004766 Thecc1EG007077
Thecc1EG018068 Thecc1EG004675 Thecc1EG030540 Thecc1EG021241 Thecc1EG024726 Thecc1EG006574 Thecc1EG020231 Thecc1EG035606 Thecc1EG002155 Thecc1EG019924 Thecc1EG020493 Thecc1EG030833 Thecc1EG003927 Thecc1EG020172 Thecc1EG017288 Thecc1EG046958 Thecc1EG001475 Thecc1EG037205 Thecc1EG000973 Thecc1EG005008 Thecc1EG036667 Thecc1EG036265 Thecc1EG037921 Thecc1EG034814 Thecc1EG043213
Thecc1EG016243 Thecc1EG040483 Thecc1EG046984 Thecc1EG005266 Thecc1EG000086 Thecc1EG015677 Thecc1EG015242 Thecc1EG011974 Thecc1EG032003 Thecc1EG025221 Thecc1EG022556 Thecc1EG002468 Thecc1EG004564 Thecc1EG028258 Thecc1EG021151 Thecc1EG016141 Thecc1EG011795 Thecc1EG001046 Thecc1EG021144 Thecc1EG044094 Thecc1EG030965 Thecc1EG020114 Thecc1EG009037 Thecc1EG034298 Thecc1EG043923
Thecc1EG037542 Thecc1EG012200 Thecc1EG006019 Thecc1EG020947 Thecc1EG026119 Thecc1EG030779 Thecc1EG025638 Thecc1EG022502 Thecc1EG015093 Thecc1EG041985 Thecc1EG043498 Thecc1EG020853 Thecc1EG001042 Thecc1EG034433 Thecc1EG021409 Thecc1EG011923 Thecc1EG024358 Thecc1EG032469 Thecc1EG030019 Thecc1EG042994 Thecc1EG042795 Thecc1EG001249 Thecc1EG025045 Thecc1EG009002 Thecc1EG010134
Thecc1EG008587 Thecc1EG015982 Thecc1EG023124 Thecc1EG016615 Thecc1EG019137 Thecc1EG033793 Thecc1EG030301 Thecc1EG010980 Thecc1EG024613 Thecc1EG042180 Thecc1EG006199 Thecc1EG029907 Thecc1EG021331 Thecc1EG035164 Thecc1EG016386 Thecc1EG045425 Thecc1EG015246 Thecc1EG046123 Thecc1EG044690 Thecc1EG020334 Thecc1EG041936 Thecc1EG032337 Thecc1EG019461 Thecc1EG024391 Thecc1EG007660
Thecc1EG001913 Thecc1EG001533 Thecc1EG019622 Thecc1EG010159 Thecc1EG019313 Thecc1EG013175 Thecc1EG024731 Thecc1EG034567 Thecc1EG034827 Thecc1EG045057 Thecc1EG030595 Thecc1EG046380 Thecc1EG009939 Thecc1EG026988 Thecc1EG045393 Thecc1EG031381 Thecc1EG025958 Thecc1EG004630 Thecc1EG028259 Thecc1EG038193 Thecc1EG041145 Thecc1EG004347 Thecc1EG042680 Thecc1EG015538 Thecc1EG041938
Thecc1EG018953 Thecc1EG035215 Thecc1EG006536 Thecc1EG009385 Thecc1EG011302 Thecc1EG041099 Thecc1EG015701 Thecc1EG038392 Thecc1EG019828 Thecc1EG041564 Thecc1EG007666 Thecc1EG006086 Thecc1EG014130 Thecc1EG025450 Thecc1EG038002 Thecc1EG016447 Thecc1EG033328 Thecc1EG017181 Thecc1EG020437 Thecc1EG004346 Thecc1EG006615 Thecc1EG040835 Thecc1EG006596 Thecc1EG030742 Thecc1EG019661
Thecc1EG042430 Thecc1EG038572 Thecc1EG037395 Thecc1EG013301 Thecc1EG037261 Thecc1EG009019 Thecc1EG002701 Thecc1EG006010 Thecc1EG042196 Thecc1EG025720 Thecc1EG005849 Thecc1EG029658 Thecc1EG029937 Thecc1EG034254 Thecc1EG006542 Thecc1EG033892 Thecc1EG034695 Thecc1EG010537 Thecc1EG016174 Thecc1EG008997 Thecc1EG034881 Thecc1EG038608 Thecc1EG034234 Thecc1EG020821 Thecc1EG036910
Thecc1EG035802 Thecc1EG042162 Thecc1EG006814 Thecc1EG004568 Thecc1EG024720 Thecc1EG006344 Thecc1EG040847 Thecc1EG046384 Thecc1EG004130 Thecc1EG033584 Thecc1EG039452 Thecc1EG001176 Thecc1EG022143 Thecc1EG014643 Thecc1EG029853 Thecc1EG023828 Thecc1EG043308 Thecc1EG038159 Thecc1EG014411 Thecc1EG021686 Thecc1EG026135 Thecc1EG010660 Thecc1EG007230 Thecc1EG042531 Thecc1EG029576
Thecc1EG031685 Thecc1EG012637 Thecc1EG005630 Thecc1EG020514 Thecc1EG040795 Thecc1EG045259 Thecc1EG006840 Thecc1EG005892 Thecc1EG022491 Thecc1EG005657 Thecc1EG007690 Thecc1EG007278 Thecc1EG010413 Thecc1EG028909 Thecc1EG011187 Thecc1EG001577 Thecc1EG039440 Thecc1EG000275 Thecc1EG026903 Thecc1EG031904 Thecc1EG031579 Thecc1EG005395 Thecc1EG030459 Thecc1EG016392 Thecc1EG029496
Thecc1EG007889 Thecc1EG005028 Thecc1EG026184 Thecc1EG031279 Thecc1EG024725 Thecc1EG012318 Thecc1EG040255 Thecc1EG010382 Thecc1EG038233 Thecc1EG044496 Thecc1EG022161 Thecc1EG045329 Thecc1EG006340 Thecc1EG021761 Thecc1EG004138 Thecc1EG041699 Thecc1EG043050 Thecc1EG032325 Thecc1EG000702 Thecc1EG027481 Thecc1EG011079 Thecc1EG020661 Thecc1EG042341 Thecc1EG011399 Thecc1EG007298
Thecc1EG031340 Thecc1EG020333 Thecc1EG025877 Thecc1EG033791 Thecc1EG024183 Thecc1EG037461 Thecc1EG003532 Thecc1EG014107 Thecc1EG005030 Thecc1EG006581 Thecc1EG029312 Thecc1EG011044 Thecc1EG026569 Thecc1EG034951 Thecc1EG034835 Thecc1EG047079 Thecc1EG030767 Thecc1EG037840 Thecc1EG009774 Thecc1EG017639 Thecc1EG038845 Thecc1EG020649 Thecc1EG022301 Thecc1EG018923 Thecc1EG001207
Thecc1EG031336 Thecc1EG000290 Thecc1EG004942 Thecc1EG019062 Thecc1EG000405 Thecc1EG033885 Thecc1EG020070 Thecc1EG004896 Thecc1EG028897 Thecc1EG037096 Thecc1EG021430 Thecc1EG008258 Thecc1EG030302 Thecc1EG029739 Thecc1EG000993 Thecc1EG020965 Thecc1EG035322 Thecc1EG022045 Thecc1EG014839 Thecc1EG001810 Thecc1EG020213 Thecc1EG026832 Thecc1EG021323 Thecc1EG016355 Thecc1EG044376
Thecc1EG010402 Thecc1EG021855 Thecc1EG033869 Thecc1EG023757 Thecc1EG019224 Thecc1EG024279 Thecc1EG030602 Thecc1EG020647 Thecc1EG012089 Thecc1EG029512 Thecc1EG031909 Thecc1EG020396 Thecc1EG029849 Thecc1EG022190 Thecc1EG032692 Thecc1EG028884 Thecc1EG000430 Thecc1EG014786 Thecc1EG014170 Thecc1EG014858 Thecc1EG005461 Thecc1EG041883 Thecc1EG002852 Thecc1EG006821 Thecc1EG000897
Thecc1EG045299 Thecc1EG030579 Thecc1EG032657 Thecc1EG046248 Thecc1EG031963 Thecc1EG017542 Thecc1EG002069 Thecc1EG029472 Thecc1EG027599 Thecc1EG020520 Thecc1EG034363 Thecc1EG020887 Thecc1EG016613 Thecc1EG006483 Thecc1EG007036 Thecc1EG007511 Thecc1EG020503 Thecc1EG045585 Thecc1EG032342 Thecc1EG036169 Thecc1EG037888 Thecc1EG034596 Thecc1EG004746 Thecc1EG004932 Thecc1EG045560
Thecc1EG029673 Thecc1EG011752 Thecc1EG024843 Thecc1EG027201 Thecc1EG005166 Thecc1EG004180 Thecc1EG015804 Thecc1EG012431 Thecc1EG000833 Thecc1EG000296 Thecc1EG009403 Thecc1EG015858 Thecc1EG025507 Thecc1EG026470 Thecc1EG041932 Thecc1EG002239 Thecc1EG039319 Thecc1EG046773 Thecc1EG017158 Thecc1EG012040 Thecc1EG045476 Thecc1EG000524 Thecc1EG004910 Thecc1EG010125 Thecc1EG017180
Thecc1EG038282 Thecc1EG029111 Thecc1EG018701 Thecc1EG037620 Thecc1EG034630 Thecc1EG007139 Thecc1EG042127 Thecc1EG002621 Thecc1EG006465 Thecc1EG041486 Thecc1EG020015 Thecc1EG025899 Thecc1EG000159 Thecc1EG001704 Thecc1EG021352 Thecc1EG007771 Thecc1EG021498 Thecc1EG017204 Thecc1EG021272 Thecc1EG016170 Thecc1EG026717 Thecc1EG034124 Thecc1EG012700
